# O-Antigen nucleotide sugar biosynthesis - Staphylococcus epidermidis RP62A (MRSE)
KEGG pathway ser00541
Organism: Staphylococcus epidermidis RP62A (MRSE) (Prokaryotes > Bacteria > Bacilli > Staphylococcus)
Projected from a reference pathway through KEGG orthologs, so not all of it need apply to this organism.
Class: Metabolism > Glycan biosynthesis and metabolism

Reactions
UDP-N-acetyl-alpha-D-glucosamine <=> UDP-N-acetyl-D-mannosamine (R00420, EC 5.1.3.14). Catalysed by UDP-N-acetylglucosamine 2-epimerase (non-hydrolysing): SERP1717.
D-Glucose 1-phosphate <=> UDP-glucose. UTP + D-Glucose 1-phosphate <=> Diphosphate + UDP-glucose (R00289, EC 2.7.7.9). Catalysed by UTP--glucose-1-phosphate uridylyltransferase: galU (SERP2056).
N-Acetyl-alpha-D-glucosamine 1-phosphate => UDP-N-acetyl-alpha-D-glucosamine. UTP + N-Acetyl-alpha-D-glucosamine 1-phosphate <=> Diphosphate + UDP-N-acetyl-alpha-D-glucosamine (R00416, EC 2.7.7.23). Catalysed by bifunctional UDP-N-acetylglucosamine pyrophosphorylase / glucosamine-1-phosphate N-acetyltransferase: glmU (SERP0137).
